Guanine degradation in Azotobacter vinelandii DJ

Class: Purine metabolism. Proteins placed by automatic annotation (unreviewed entries).

Sub-pathway: xanthine from guanine
Step 1 of 1: guanine deaminase (EC 3.5.4.3). Genes: Avin_22260 (C1DGA6)
  guanine + H2O + H(+) = xanthine + NH4(+) [RHEA:14665]
